Pathway: Polyketide sugar unit biosynthesis - Streptomyces broussonetiae
KEGG pathway sbro00523
Organism: Streptomyces broussonetiae (Prokaryotes > Bacteria > Actinomycetota > Streptomyces)
Derived from the reference map by orthology, which does not show that the pathway is active here.
Only part of this genome's gene assignments is listed here.
Class: Metabolism > Metabolism of terpenoids and polyketides

dTDP-L-Rha biosynthesis, Glc-1P => dTDP-L-Rha (module M00793, partly present)
Step 1: D-Glucose 1-phosphate => dTDP-glucose. dTTP + D-Glucose 1-phosphate <=> Diphosphate + dTDP-glucose (R02328, EC 2.7.7.24). Catalysed by glucose-1-phosphate thymidylyltransferase: rfbA (GQF42_07600).
Step 2: dTDP-glucose => dTDP-4-oxo-6-deoxy-D-glucose. dTDP-glucose <=> dTDP-4-oxo-6-deoxy-D-glucose + H2O (R06513, EC 4.2.1.46). Catalysed by dTDP-glucose 4,6-dehydratase: rfbB (GQF42_07605), rfbB (GQF42_39470).
Step 3: dTDP-4-oxo-6-deoxy-D-glucose <=> dTDP-4-dehydro-beta-L-rhamnose (R06514, EC 5.1.3.13). Catalysed by dTDP-4-dehydrorhamnose 3,5-epimerase: GQF42_07450.
Step 4: dTDP-4-dehydro-beta-L-rhamnose => dTDP-L-rhamnose. Reaction R02777.

Further reactions
- dTDP-3-methyl-4-oxo-2,6-dideoxy-L-allose => dTDP-L-mycarose. dTDP-3-methyl-4-oxo-2,6-dideoxy-L-allose + NADPH + H+ <=> dTDP-L-mycarose + NADP+ (R06436, EC 1.1.1.-). Catalysed by dTDP-4-keto-6-deoxy-L-hexose 4-reductase: GQF42_07455.
- dTDP-4-oxo-2,6-dideoxy-D-glucose => dTDP-4-oxo-2,3,6-trideoxy-D-glucose. dTDP-4-oxo-2,6-dideoxy-D-glucose + Reduced ferredoxin + H+ <=> dTDP-4-oxo-2,3,6-trideoxy-D-glucose + H2O + Oxidized ferredoxin (R08930, EC 4.2.1.164). Catalysed by dTDP-4-dehydro-2,6-dideoxy-D-glucose 3-dehydratase: rfbH (GQF42_07470).
- dTDP-6-deoxy-beta-L-talose <=> dTDP-L-rhamnose (R10279, EC 5.1.3.25). Catalysed by dTDP-L-rhamnose 4-epimerase: GQF42_04940.
